Organism: Avicennia marina
Source: MapMan bin assignment (PLAZA 5.0)

Subunit alpha (1):
MSTRG.6899

Subunit beta (1):
MSTRG.9902

MapMan bin: Amino acid metabolism > degradation > branched-chain amino acid > acyl-CoA dehydrogenase oxidation > ETF electron transfer flavoprotein heterodimer
Identifier: 4.2.7.8.1
Parent bin: Amino acid metabolism > degradation > branched-chain amino acid > acyl-CoA dehydrogenase oxidation
Child terms with annotated genes: Amino acid metabolism > degradation > branched-chain amino acid > acyl-CoA dehydrogenase oxidation > ETF electron transfer flavoprotein heterodimer > subunit alpha (1); Amino acid metabolism > degradation > branched-chain amino acid > acyl-CoA dehydrogenase oxidation > ETF electron transfer flavoprotein heterodimer > subunit beta (1)
